MapMan bin: Lipid metabolism > lipid degradation > sphingolipid degradation > sphingosine-1-phosphate lyase
Species: Miscanthus sinensis
Database: MapMan bin assignment (PLAZA 5.0)
Identifier: 5.7.5.4
Parent bin: Lipid metabolism > lipid degradation > sphingolipid degradation

Genes assigned to this bin (2):
- Misin06G097200
- Misin05G091200
